UDP-N-acetyl-alpha-D-glucosamine biosynthesis in Rhizobium sophoriradicis

Class: Nucleotide-sugar biosynthesis. Proteins placed by automatic annotation (unreviewed entries).

Sub-pathway: UDP-N-acetyl-alpha-D-glucosamine from N-acetyl-alpha-D-glucosamine 1-phosphate
Step 1 of 1: UDP-N-acetylglucosamine diphosphorylase (EC 2.7.7.23); glucosamine-1-phosphate N-acetyltransferase (EC 2.3.1.157). Genes: glmU (CPT34_10675, A0A2A5KVQ2)
  N-acetyl-alpha-D-glucosamine 1-phosphate + UTP + H(+) = UDP-N-acetyl-alpha-D-glucosamine + diphosphate [RHEA:13509]
  alpha-D-glucosamine 1-phosphate + acetyl-CoA = N-acetyl-alpha-D-glucosamine 1-phosphate + CoA + H(+) [RHEA:13725]
